Organism: Sorghum bicolor
Source: MapMan bin assignment (PLAZA 5.0)

Genes assigned to this bin (15):
- LOC110433137 (transcription factor bHLH49-like)
- LOC8056168 (transcription factor bHLH79)
- LOC8058982 (transcription factor bHLH137)
- LOC8059961 (transcription factor bHLH49)
- LOC8060932 (transcription factor bHLH137)
- LOC8063671 (DDT domain-containing protein DDR4)
- LOC8063975 (transcription factor bHLH78)
- LOC8067036 (transcription factor bHLH49)
- LOC8073858 (transcription factor bHLH76)
- LOC8081225 (transcription factor bHLH79)
- LOC8082443 (transcription factor bHLH48)
- LOC8083275 (transcription factor bHLH49)
- LOC8085252 (transcription factor bHLH74)
- Sobic.005G110490
- Sobic.K023500

MapMan bin: External stimuli response > light > UV-A/blue light > cryptochrome-mediated photoperception > transcriptional regulator (CIB)
Identifier: 26.1.2.1.2
Parent bin: External stimuli response > light > UV-A/blue light > cryptochrome-mediated photoperception
